Fatty acids biosynthesis in Devosia A16

Genome GCF_001402915.1 (Alphaproteobacteria); 15 of 15 orthologous groups present.

- AccA, Acetyl-CoA carboxylase alpha subunit (COG0825; EC 6.4.1.2): APS40_RS07565 (WP_055046464.1, 319 aa)
- AccB, Biotin carboxyl carrier protein (COG0511): APS40_RS21750 (WP_055049034.1, 164 aa), APS40_RS23100 (WP_156343057.1, 1107 aa)
- AccC, Biotin carboxylase (COG0439; EC 6.3.4.14): APS40_RS21745 (WP_055049033.1, 447 aa)
- AccD, Acetyl-CoA carboxylase beta subunit (COG0777; EC 6.4.1.2): APS40_RS13565 (WP_055047558.1, 319 aa)
- FabD, Malonyl CoA-acyl carrier protein transacylase (COG0331; EC 2.3.1.39): APS40_RS18960 (WP_055049733.1, 299 aa)
- FabH, 3-oxoacyl-[acyl-carrier-protein] synthase III (COG0332; EC 2.3.1.41;EC 2.3.1.180): APS40_RS19730 (WP_055048677.1, 322 aa), APS40_RS23100 (WP_156343057.1, 1107 aa)
- FabG, 3-oxoacyl-[acyl-carrier-protein] reductase (COG1028; EC 1.1.1.100): APS40_RS01455 (WP_055045369.1, 263 aa), APS40_RS01465 (WP_055045370.1, 200 aa), APS40_RS01805 (WP_055045426.1, 260 aa), APS40_RS03485 (WP_055045738.1, 286 aa), APS40_RS03715 (WP_055045779.1, 259 aa), APS40_RS05150 (WP_055046037.1, 258 aa), APS40_RS05715 (WP_055046139.1, 245 aa), APS40_RS06800 (WP_055046329.1, 256 aa), APS40_RS06865 (WP_055046342.1, 253 aa), APS40_RS07145 (WP_055046393.1, 254 aa), APS40_RS07795 (WP_055046504.1, 248 aa), APS40_RS07810 (WP_055046506.1, 241 aa), APS40_RS08315 (WP_055046597.1, 248 aa), APS40_RS08380 (WP_055046609.1, 270 aa), APS40_RS08385 (WP_055046610.1, 256 aa), APS40_RS08505 (WP_055046634.1, 259 aa), APS40_RS08900 (WP_055046708.1, 251 aa), APS40_RS08965 (WP_055046721.1, 251 aa), APS40_RS09555 (WP_055046828.1, 276 aa), APS40_RS10145 (WP_055046932.1, 250 aa), APS40_RS10510 (WP_055046998.1, 267 aa), APS40_RS12245 (WP_055047318.1, 699 aa), APS40_RS12325 (WP_055047332.1, 252 aa), APS40_RS12465 (WP_055047357.1, 248 aa), APS40_RS12480 (WP_055047360.1, 243 aa), APS40_RS13280 (WP_055047506.1, 261 aa), APS40_RS13290 (WP_055047508.1, 255 aa), APS40_RS13930 (WP_055047627.1, 262 aa), APS40_RS14250 (WP_055047683.1, 242 aa), APS40_RS15400 (WP_055047892.1, 263 aa), APS40_RS15445 (WP_055047901.1, 190 aa), APS40_RS15450 (WP_055047902.1, 259 aa), APS40_RS15760 (WP_055047959.1, 243 aa), APS40_RS16215 (WP_236884117.1, 256 aa), APS40_RS16405 (WP_055049699.1, 253 aa), APS40_RS16780 (WP_236884119.1, 236 aa), APS40_RS16790 (WP_082434472.1, 247 aa), APS40_RS16845 (WP_055048156.1, 260 aa), APS40_RS17845 (WP_055048341.1, 261 aa), APS40_RS18360 (WP_055048431.1, 255 aa), APS40_RS18695 (WP_055048492.1, 321 aa), APS40_RS18835 (WP_055048515.1, 243 aa), APS40_RS18870 (WP_055048522.1, 257 aa), APS40_RS18970 (WP_055048541.1, 246 aa), APS40_RS21445 (WP_055048974.1, 246 aa), APS40_RS21725 (WP_055049029.1, 261 aa), APS40_RS23280 (WP_236884166.1, 257 aa)
- FabA, 3-hydroxymyristoyl/3-hydroxydecanoyl-[acyl carrier protein] dehydratase (COG0764; EC 4.2.1.59): APS40_RS11070 (WP_055047101.1, 167 aa), APS40_RS22640 (WP_055049197.1, 145 aa)
- FabI, Enoyl-[acyl-carrier-protein] reductase (COG0623; EC 1.3.1.9): APS40_RS11790 (WP_055047238.1, 270 aa)
- FabB, 3-oxoacyl-[acyl-carrier-protein] synthase (COG0304; EC 2.3.1.41): APS40_RS11065 (WP_055047100.1, 407 aa), APS40_RS18980 (WP_055049734.1, 420 aa), APS40_RS23605 (WP_055049369.1, 423 aa)
- PaaJ, Acetyl-CoA acetyltransferase (COG0183; EC 2.3.1.9): APS40_RS05730 (WP_055046141.1, 391 aa), APS40_RS06295 (WP_055046240.1, 427 aa)
- FadB, 3-hydroxyacyl-CoA dehydrogenase (COG1250; EC 1.1.1.35): APS40_RS06300 (WP_055046241.1, 656 aa)
- CaiD, Enoyl-CoA hydratase/carnithine racemase (COG1024; EC 4.2.1.17;EC 4.2.1.149): APS40_RS06300 (WP_055046241.1, 656 aa), APS40_RS07155 (WP_055046395.1, 256 aa), APS40_RS10615 (WP_055047019.1, 338 aa)
- CaiA, Acyl-CoA dehydrogenase (COG1960; EC 1.3.99.-): APS40_RS06305 (WP_055046242.1, 828 aa)
- AcpP, Acyl carrier protein (COG0236): APS40_RS18975 (WP_055048542.1, 78 aa), APS40_RS23550 (WP_055049358.1, 88 aa)
